Glycerol degradation via glycerol kinase pathway in Occultella aeris

Class: Polyol metabolism. Proteins placed by automatic annotation (unreviewed entries).

Sub-pathway: sn-glycerol 3-phosphate from glycerol
Step 1 of 1: glycerol kinase (EC 2.7.1.30). Genes: glpK_2 (HALOF300_02567, A0A7M4DKA4)
  glycerol + ATP = sn-glycerol 3-phosphate + ADP + H(+) [RHEA:21644]
